MapMan bin: Vesicle trafficking > multi-pathway trafficking regulation > vesicle tethering > Golgin-mediated tethering > golgin (GC6)
Species: Glycine max
Database: MapMan bin assignment (MapMan store resource 533)
Identifier: 22.5.2.10.7
Parent bin: Vesicle trafficking > multi-pathway trafficking regulation > vesicle tethering > Golgin-mediated tethering

Genes assigned to this bin (3):
- glyma.06g242500
- LOC100785792 (golgin candidate 6)
- LOC100793920 (golgin candidate 6)
